CDP-diacylglycerol biosynthesis in Saliterribacillus persicus

Class: Phospholipid metabolism. Proteins placed by automatic annotation (unreviewed entries).

Sub-pathway: CDP-diacylglycerol from sn-glycerol 3-phosphate
Step 3 of 3: phosphatidate cytidylyltransferase (EC 2.7.7.41). Genes: DFR57_10680 (A0A368XRU5)
  a 1,2-diacyl-sn-glycero-3-phosphate + CTP + H(+) = a CDP-1,2-diacyl-sn-glycerol + diphosphate [RHEA:16229]
